Organism: Microvirga mediterraneensis. Proteins placed by automatic annotation (unreviewed entries).

Sub-pathway: acetoacetate and fumarate from L-phenylalanine
Step 4 of 6: homogentisate 1,2-dioxygenase (EC 1.13.11.5). Genes: hmgA (H0S73_00015, A0A838BJ03)
  homogentisate + O2 = 4-maleylacetoacetate + H(+) [RHEA:15449]

Not placed at a step:
Other members. Genes: fahA (H0S73_00010, A0A838BGY5)

Pathway: L-phenylalanine degradation (amino-acid degradation) in Microvirga mediterraneensis.
